MapMan bin: RNA processing > pre-mRNA splicing > intron-lariat-RNA degrading
Species: Petunia axillaris
Database: MapMan bin assignment (PLAZA 5.0)
Identifier: 16.2.8
Parent bin: RNA processing > pre-mRNA splicing
Child terms with annotated genes: RNA processing > pre-mRNA splicing > intron-lariat-RNA degrading > intron-lariat-RNA degrading enzyme (DBR1) (1)

RNA processing > pre-mRNA splicing > intron-lariat-RNA degrading > intron-lariat-RNA degrading enzyme (DBR1) (1):
Peaxi162Scf00005g04810
